S-adenosyl-L-methionine biosynthesis in Cognatundibacterium oligocarboniphilum

Class: Amino-acid biosynthesis. Proteins placed by automatic annotation (unreviewed entries).

Sub-pathway: S-adenosyl-L-methionine from L-methionine
Step 1 of 1: methionine adenosyltransferase (EC 2.5.1.6). Genes: metK (HV832_12720, A0A850QQM8)
  L-methionine + ATP + H2O = S-adenosyl-L-methionine + phosphate + diphosphate [RHEA:21080]
